Glutamate metabolism in Magnetofaba australis IT 1
Subsystem of EMBL GEMs Magnetofaba australis IT 1, a genome-scale metabolic model of Magnetofaba australis IT 1. It holds 4 reactions and 5 genes.
The model file names no subsystems; reactions are grouped by the subsystem or pathway that their identifiers have in BiGG, VMH, KEGG or MetaCyc, so a group may be only a fragment of its pathway.

reaction | equation | compartment | EC | gene rule | PMID
Glutamine synthetase | ATP + L-Glutamate + Ammonium → ADP + L-Glutamine + H+ + Phosphate | cytosol | 6.3.1.2 | WP_085441678.1 | -
Glutamate synthase (NADPH) | 2-Oxoglutarate + L-Glutamine + H+ + NADPH → 2 L-Glutamate + NADP+ | cytosol | 1.4.1.13 | WP_085441152.1 and WP_085441153.1 | -
Glutamate Decarboxylase | L-Glutamate + H+ → 4-Aminobutanoate + CO2 | cytosol | 4.1.1.15 | WP_085441166.1 | -
Glutamate dehydrogenase  NAD | L-Glutamate + H2O + NAD+ → 2-Oxoglutarate + H+ + NADH + Ammonium | cytosol | 1.4.1.4 | WP_085441849.1 | -